# Efferocytosis - Pelagerythrobacter marensis
KEGG pathway amx04148
Organism: Pelagerythrobacter marensis (Prokaryotes > Bacteria > Alphaproteobacteria > Pelagerythrobacter)
Projected from a reference pathway through KEGG orthologs, so not all of it need apply to this organism.
Class: Cellular Processes > Transport and catabolism

## Genes
  AM2010_787: Diaminopimelate/ornithine decarboxylase [K01581; EC 4.1.1.17]
  AM2010_2127: ubiquinol-cytochrome c reductase iron-sulfur subunit [K00411; EC 7.1.1.8]
